Organism: Rattus norvegicus

Receptors in cell-cell communication lists:
1. Plxna1: listed by ConnectomeDB2025; inferred from the human pair; PMID 25485759, 39386533
2. Robo1 (Roundabout homolog 1): listed by ConnectomeDB2025; inferred from the human pair; PMID 19741192, 29504949
3. Robo2: listed by ConnectomeDB2025; inferred from the human pair; PMID 29504949
4. Robo3: listed by ConnectomeDB2025; inferred from the human pair; PMID 29504949
5. Robo4 (Roundabout homolog 4): listed by ConnectomeDB2025; inferred from the human pair; PMID 19741192

Ligand: Slit3
Protein name: Slit homolog 3 protein